Aromatic Acid Breakdown in Candidimonas nitroreducens SC 089
Subsystem of EMBL GEMs Candidimonas nitroreducens SC 089, a genome-scale metabolic model of Candidimonas nitroreducens SC 089. It holds 3 reactions and 3 genes.
The model file names no subsystems; reactions are grouped by the subsystem or pathway that their identifiers have in BiGG, VMH, KEGG or MetaCyc, so a group may be only a fragment of its pathway.

reaction | equation | compartment | EC | gene rule | PMID
3HOXPACt2pp: HPA permease | H+ [periplasm] + 3 Hydroxyphenylacetic acid [periplasm] => H+ [cytosol] + 3 Hydroxyphenylacetic acid [cytosol] | several | - | WP_088602539.1 or WP_088605630.1 | -
3HPAOX: HPA monooxygenase | H+ + NADH + O2 + 3 Hydroxyphenylacetic acid => H2O + NAD+ + 3-4-Dihydroxyphenylacetate | cytosol | 1.14.14.9 | - | -
PACt1: Phenylacetic acid transport via outer membrane porin | Phenylacetic acid [extracellular space] <=> Phenylacetic acid [periplasm] | several | - | WP_088604728.1 | -